EMBL GEMs Marinobacterium stanieri DSM 7027: Valine, leucine, and isoleucine metabolism
Organism: Marinobacterium stanieri DSM 7027
21 reactions and 19 genes.
The model file names no subsystems; reactions are grouped by the subsystem or pathway that their identifiers have in BiGG, VMH, KEGG or MetaCyc, so a group may be only a fragment of its pathway.

1. 3-hydroxyisobutyryl-CoA hydrolase (3HBCOAHL), EC 3.1.2.4
   H2O + (S)-3-Hydroxyisobutyryl-CoA -> CoA + H+ + 3-Hydroxy-2-methylpropanoate  (cytosol)

2. 3-hydroxyisobutyrate dehydrogenase (HIBDkt), EC 1.1.1.35
   NAD+ + 3-Hydroxy-2-methylpropanoate -> H+ + NADH + (S)-Methylmalonate semialdehyde  (cytosol)
   Genes: WP_076463702.1

3. Acetolactate synthase (ACLS), EC 2.2.1.6
   H+ + 2 Pyruvate -> (S)-2-Acetolactate + CO2  (cytosol)
   Genes: WP_010321626.1 and WP_076465067.1

4. Ketol-acid reductoisomerase (2,3-dihydroxy-3-methylbutanoate) (KARA1), EC 1.1.1.86
   (R)-2,3-Dihydroxy-3-methylbutanoate + NADP+ <-> (S)-2-Acetolactate + H+ + NADPH  (cytosol)
   Genes: WP_010321617.1

5. Acyl CoA dehydrogenase  isobutyryl CoA (ACOADH2), EC 1.3.99.2
   O2 + 2 Isobutyryl-CoA -> 2 H2O + 2 2-Methylprop-2-enoyl-CoA  (cytosol)
   Genes: WP_076460887.1

6. Dihydroxy-acid dehydratase (2,3-dihydroxy-3-methylbutanoate) (DHAD1), EC 4.2.1.9
   (R)-2,3-Dihydroxy-3-methylbutanoate -> 3-Methyl-2-oxobutanoate + H2O  (cytosol)
   Genes: WP_076462188.1 or WP_076462680.1 or WP_076462974.1 or WP_076463469.1

7. 2-isopropylmalate synthase (IPPS), EC 2.3.3.13
   3-Methyl-2-oxobutanoate + Acetyl-CoA + H2O -> 3-Carboxy-3-hydroxy-4-methylpentanoate + CoA + H+  (cytosol)
   Genes: WP_010323566.1 or WP_076463858.1

8. 2-isopropylmalate hydratase (IPPMIb), EC 4.2.1.33
   2-Isopropylmaleate + H2O <-> 3-Carboxy-3-hydroxy-4-methylpentanoate  (cytosol)
   Genes: WP_076461392.1 and WP_076461394.1

9. Valine dehydrogenase (VALDHr), EC 1.4.1.23, 1.4.1.9
   H2O + NAD+ + L-Valine <-> 3-Methyl-2-oxobutanoate + H+ + NADH + Ammonium  (cytosol)
   Genes: WP_076463059.1

10. Valine transaminase (VALTA), EC 2.6.1.6
   2-Oxoglutarate + L-Valine <-> 3-Methyl-2-oxobutanoate + L-Glutamate  (cytosol)
   Genes: WP_010324531.1

11. Isoleucine transaminase (ILETA), EC 2.6.1.42
   2-Oxoglutarate + L-Isoleucine <-> (S)-3-Methyl-2-oxopentanoate + L-Glutamate  (cytosol)
   Genes: WP_010324531.1

12. Leucine transaminase (LEUTA), EC 2.6.1.67
   2-Oxoglutarate + L-Leucine <-> 4-Methyl-2-oxopentanoate + L-Glutamate  (cytosol)
   Genes: WP_010324531.1

13. Leucine transaminase (irreversible) (LEUTAi), EC 2.6.1.67
   4-Methyl-2-oxopentanoate + L-Glutamate -> 2-Oxoglutarate + L-Leucine  (cytosol)
   Genes: WP_076461923.1

14. L leucine dehydrogenase (LLEUDr), EC 1.4.1.9
   H2O + L-Leucine + NAD+ <-> 4-Methyl-2-oxopentanoate + H+ + NADH + Ammonium  (cytosol)
   Genes: WP_076463059.1

15. 3-isopropylmalate dehydrogenase (IPMD), EC 1.1.1.85
   3-Carboxy-2-hydroxy-4-methylpentanoate + NAD+ -> 3-Carboxy-4-methyl-2-oxopentanoate + H+ + NADH  (cytosol)
   Genes: WP_010322947.1

16. 2-Oxo-4-methyl-3-carboxypentanoate decarboxylation (OMCDC), EC 1.1.1.85
   3-Carboxy-4-methyl-2-oxopentanoate + H+ -> 4-Methyl-2-oxopentanoate + CO2  (cytosol)
   Genes: none (spontaneous)

17. 3-isopropylmalate dehydratase (IPPMIa), EC 4.2.1.33
   3-Carboxy-2-hydroxy-4-methylpentanoate <-> 2-Isopropylmaleate + H2O  (cytosol)
   Genes: WP_076461392.1 and WP_076461394.1

18. L-threonine deaminase (THRD_L), EC 4.3.1.19
   L-Threonine -> 2-Oxobutanoate + Ammonium  (cytosol)
   Genes: WP_076462123.1 or WP_076465017.1

19. 2-aceto-2-hydroxybutanoate synthase (ACHBS), EC 2.2.1.6
   2-Oxobutanoate + H+ + Pyruvate -> (S)-2-Aceto-2-hydroxybutanoate + CO2  (cytosol)
   Genes: WP_010321626.1 and WP_076465067.1

20. Ketol-acid reductoisomerase (2-Acetolactate) (KARA2), EC 1.1.1.86
   (S)-2-Aceto-2-hydroxybutanoate + H+ + NADPH <-> (R)-2,3-Dihydroxy-3-methylpentanoate + NADP+  (cytosol)
   Genes: WP_010321617.1

21. Dihydroxy-acid dehydratase (2,3-dihydroxy-3-methylpentanoate) (DHAD2), EC 4.2.1.9
   (R)-2,3-Dihydroxy-3-methylpentanoate -> (S)-3-Methyl-2-oxopentanoate + H2O  (cytosol)
   Genes: WP_076462188.1 or WP_076462680.1 or WP_076462974.1 or WP_076463469.1

Genes: WP_010321626.1, WP_076465067.1, WP_076460887.1, WP_076462188.1, WP_076462680.1, WP_076462974.1, WP_076463469.1, WP_076463702.1, WP_010324531.1, WP_010322947.1, WP_076461392.1, WP_076461394.1, WP_010323566.1, WP_076463858.1, WP_010321617.1, WP_076461923.1, WP_076463059.1, WP_076462123.1, WP_076465017.1